Organism: Mycobacterium aquaticum. Proteins placed by automatic annotation (unreviewed entries).

Member: glutathione gamma-glutamate hydrolase (EC 3.4.19.13); gamma-glutamyltransferase (EC 2.3.2.2). Genes: BST13_09750 (A0A1X0B3T0)
  glutathione + H2O = L-cysteinylglycine + L-glutamate [RHEA:28807]
  an N-terminal (5-L-glutamyl)-[peptide] + an alpha-amino acid = 5-L-glutamyl amino acid + an N-terminal L-alpha-aminoacyl-[peptide] [RHEA:23904]
  an S-substituted glutathione + H2O = an S-substituted L-cysteinylglycine + L-glutamate [RHEA:59468]

Pathway: glutathione metabolism (sulfur metabolism) in Mycobacterium aquaticum.
